Histidine metabolism - Pelagovum pacificum
KEGG pathway ppaf00340
Organism: Pelagovum pacificum (Prokaryotes > Bacteria > Alphaproteobacteria > Pelagovum)
Projected from a reference pathway through KEGG orthologs, so not all of it need apply to this organism.
Class: Metabolism > Amino acid metabolism

Histidine degradation, histidine => N-formiminoglutamate => glutamate (module M00045, complete in this genome):
1. L-Histidine => Urocanate. L-Histidine <=> Urocanate + Ammonia (R01168, EC 4.3.1.3). Catalysed by histidine ammonia-lyase: hutH (I8N54_06495).
2. Urocanate => 4-Imidazolone-5-propanoate. 4-Imidazolone-5-propanoate <=> Urocanate + H2O (R02914, EC 4.2.1.49). Catalysed by urocanate hydratase: I8N54_06485.
3. 4-Imidazolone-5-propanoate => N-Formimino-L-glutamate. 4-Imidazolone-5-propanoate + H2O <=> N-Formimino-L-glutamate (R02288, EC 3.5.2.7). Catalysed by imidazolonepropionase: I8N54_06500.
4. N-Formimino-L-glutamate => N-Formyl-L-glutamate. N-Formimino-L-glutamate + H2O <=> N-Formyl-L-glutamate + Ammonia (R02286, EC 3.5.3.13). Catalysed by formimidoylglutamate deiminase: I8N54_06505.
5. N-Formyl-L-glutamate => L-Glutamate. N-Formyl-L-glutamate + H2O <=> Formate + L-Glutamate (R00525, EC 3.5.1.68). Catalysed by N-formylglutamate deformylase: hutG (I8N54_06490).

Histidine biosynthesis, PRPP => histidine (module M00026, partly present):
1. 5-Phospho-alpha-D-ribose 1-diphosphate <=> 1-(5-Phospho-D-ribosyl)-ATP. 1-(5-Phospho-D-ribosyl)-ATP + Diphosphate <=> ATP + 5-Phospho-alpha-D-ribose 1-diphosphate (R01071, EC 2.4.2.17). Catalysed by ATP phosphoribosyltransferase: I8N54_15080; ATP phosphoribosyltransferase regulatory subunit: I8N54_15085.
2. 1-(5-Phospho-D-ribosyl)-ATP => Phosphoribosyl-AMP. 1-(5-Phospho-D-ribosyl)-ATP + H2O <=> Phosphoribosyl-AMP + Diphosphate (R04035, EC 3.6.1.31). Catalysed by phosphoribosyl-ATP pyrophosphohydrolase: I8N54_05465.
3. Phosphoribosyl-AMP => 5-(5-Phospho-D-ribosylaminoformimino)-1-(5-phosphoribosyl)-imidazole-4-carboxamide. Phosphoribosyl-AMP + H2O <=> 5-(5-Phospho-D-ribosylaminoformimino)-1-(5-phosphoribosyl)-imidazole-4-carboxamide (R04037, EC 3.5.4.19). Catalysed by phosphoribosyl-AMP cyclohydrolase: hisI (I8N54_08785).
4. 5-(5-Phospho-D-ribosylaminoformimino)-1-(5-phosphoribosyl)-imidazole-4-carboxamide <=> N-(5'-Phospho-D-1'-ribulosylformimino)-5-amino-1-(5''-phospho-D-ribosyl)-4-imidazolecarboxamide (R04640, EC 5.3.1.16). Catalysed by phosphoribosylformimino-5-aminoimidazole carboxamide ribotide isomerase: hisA (I8N54_05475).
5. N-(5'-Phospho-D-1'-ribulosylformimino)-5-amino-1-(5''-phospho-D-ribosyl)-4-imidazolecarboxamide => D-erythro-1-(Imidazol-4-yl)glycerol 3-phosphate. N-(5'-Phospho-D-1'-ribulosylformimino)-5-amino-1-(5''-phospho-D-ribosyl)-4-imidazolecarboxamide + L-Glutamine <=> D-erythro-1-(Imidazol-4-yl)glycerol 3-phosphate + 1-(5'-Phosphoribosyl)-5-amino-4-imidazolecarboxamide + L-Glutamate (R04558, EC 4.3.2.10). Catalysed by imidazole glycerol-phosphate synthase subunit HisF: hisF (I8N54_05470); imidazole glycerol-phosphate synthase subunit HisH: hisH (I8N54_05485).
6. D-erythro-1-(Imidazol-4-yl)glycerol 3-phosphate => 3-(Imidazol-4-yl)-2-oxopropyl phosphate. D-erythro-1-(Imidazol-4-yl)glycerol 3-phosphate <=> 3-(Imidazol-4-yl)-2-oxopropyl phosphate + H2O (R03457, EC 4.2.1.19). Catalysed by imidazoleglycerol-phosphate dehydratase: hisB (I8N54_05490).
7. 3-(Imidazol-4-yl)-2-oxopropyl phosphate <=> L-Histidinol phosphate. L-Histidinol phosphate + 2-Oxoglutarate <=> 3-(Imidazol-4-yl)-2-oxopropyl phosphate + L-Glutamate (R03243, EC 2.6.1.9). Catalysed by histidinol-phosphate aminotransferase: I8N54_12035, I8N54_14975.
8. L-Histidinol phosphate => L-Histidinol. Reaction R03013. No gene is listed for this step.
9. L-Histidinol => L-Histidinal. L-Histidinol + NAD+ <=> L-Histidinal + NADH + H+ (R03012, EC 1.1.1.23). Catalysed by histidinol dehydrogenase: hisD (I8N54_05200).
10. L-Histidinal => L-Histidine. L-Histidinal + H2O + NAD+ <=> L-Histidine + NADH + H+ (R01163, EC 1.1.1.23). Catalysed by histidinol dehydrogenase: hisD.

Further reactions:
- L-Glutamate + L-Cysteine => gamma-L-Glutamyl-L-cysteine. ATP + L-Glutamate + L-Cysteine <=> ADP + Orthophosphate + gamma-L-Glutamyl-L-cysteine (R00894, EC 6.3.2.2). Catalysed by glutamate---cysteine ligase: I8N54_17415.
- Imidazole-4-acetaldehyde => Imidazole-4-acetate. Imidazole-4-acetaldehyde + NAD+ + H2O <=> Imidazole-4-acetate + NADH + H+ (R04065, EC 1.2.1.3). Catalysed by aldehyde dehydrogenase (NAD+): I8N54_15535.

Modules complete in this genome:
- Histidine degradation, histidine => N-formiminoglutamate => glutamate (M00045)
